Lipoprotein biosynthesis (diacylglyceryl transfer) in Desulfotignum phosphitoxidans DSM 13687

Class: Protein modification. Proteins placed by automatic annotation (unreviewed entries).

Member: phosphatidylglycerol--prolipoprotein diacylglyceryl transferase (EC 2.5.1.145). Genes: lgt (Dpo_5c03570, S0FXG3)
  L-cysteinyl-[prolipoprotein] + a 1,2-diacyl-sn-glycero-3-phospho-(1'-sn-glycerol) = an S-1,2-diacyl-sn-glyceryl-L-cysteinyl-[prolipoprotein] + sn-glycerol 1-phosphate + H(+) [RHEA:56712]
